Regulon: Araha.0027s0004 targets
Species: Arabidopsis halleri
Database: PlantRegMap
Method: promoter motif matches that lie in conserved elements or pass the FunTFBS conservation filter

Targets with a functional binding site (FunTFBS) (31):
Araha.0028s0012, Araha.0098s0003, Araha.0602s0025, Araha.10310s0007, Araha.11808s0003, Araha.12776s0003, Araha.13516s0010, Araha.1407s0038, Araha.1407s0039, Araha.14704s0002, Araha.15883s0002, Araha.17389s0001, Araha.1871s0004, Araha.19411s0001, Araha.1971s0010, Araha.2163s0008, Araha.23250s0002, Araha.2415s0005, Araha.26638s0002, Araha.29100s0003, Araha.29128s0003, Araha.29465s0001, Araha.30022s0004, Araha.32473s0005, Araha.3425s0001,
Araha.3974s0010, Araha.41373s0002, Araha.5826s0011, Araha.6052s0001, Araha.6929s0002, Araha.7691s0001

Targets with a motif in a conserved element (143):
Araha.0049s0017, Araha.0098s0001, Araha.0098s0002, Araha.0138s0012, Araha.0382s0003, Araha.0425s0009, Araha.0436s0001, Araha.0602s0004, Araha.0602s0014, Araha.0602s0024, Araha.0626s0007, Araha.0626s0008, Araha.0689s0021, Araha.0881s0016, Araha.0898s0001, Araha.0898s0011, Araha.0971s0021, Araha.10230s0011, Araha.1061s0001, Araha.10780s0001, Araha.10789s0009, Araha.10973s0007, Araha.11265s0002, Araha.11348s0003, Araha.1138s0014,
Araha.1138s0015, Araha.1138s0024, Araha.1145s0004, Araha.12146s0007, Araha.12348s0004, Araha.12369s0008, Araha.12732s0003, Araha.12732s0016, Araha.12977s0009, Araha.13055s0001, Araha.13184s0014, Araha.13184s0015, Araha.13516s0018, Araha.13532s0012, Araha.14088s0007, Araha.14169s0003, Araha.14524s0008, Araha.14813s0004, Araha.14933s0008, Araha.15447s0005, Araha.15483s0005, Araha.15609s0001, Araha.15705s0006, Araha.15863s0002, Araha.16153s0006,
Araha.1615s0012, Araha.16550s0002, Araha.16804s0016, Araha.17303s0001, Araha.1744s0006, Araha.1826s0003, Araha.18525s0001, Araha.1854s0009, Araha.18996s0001, Araha.19000s0003, Araha.19012s0004, Araha.1971s0015, Araha.2112s0001, Araha.2112s0007, Araha.2214s0010, Araha.22999s0004, Araha.24854s0001, Araha.25486s0001, Araha.25971s0004, Araha.26778s0006, Araha.27556s0003, Araha.2756s0001, Araha.2760s0002, Araha.2923s0002, Araha.29924s0003,
Araha.30022s0010, Araha.3034s0045, Araha.3105s0044, Araha.31166s0001, Araha.31329s0004, Araha.3147s0012, Araha.32204s0002, Araha.3284s0022, Araha.3353s0003, Araha.3353s0004, Araha.33615s0001, Araha.3362s0025, Araha.3405s0002, Araha.34230s0004, Araha.34834s0006, Araha.34912s0002, Araha.35000s0002, Araha.35014s0003, Araha.3702s0008, Araha.38372s0006, Araha.38495s0002, Araha.39200s0005, Araha.4024s0002, Araha.4200s0002, Araha.4262s0012,
Araha.43517s0003, Araha.4414s0021, Araha.44914s0001, Araha.4538s0009, Araha.4590s0004, Araha.4647s0002, Araha.4647s0016, Araha.4647s0017, Araha.46613s0001, Araha.48675s0012, Araha.5150s0003, Araha.5372s0002, Araha.5406s0003, Araha.5715s0009, Araha.5715s0016, Araha.5855s0005, Araha.5892s0002, Araha.6102s0001, Araha.6236s0007, Araha.6249s0002, Araha.6308s0005, Araha.6616s0006, Araha.6629s0001, Araha.6635s0005, Araha.6837s0006,
Araha.6840s0001, Araha.6872s0010, Araha.7283s0008, Araha.7283s0009, Araha.7562s0003, Araha.7612s0012, Araha.7837s0023, Araha.7900s0004, Araha.8372s0001, Araha.8689s0016, Araha.8755s0004, Araha.8775s0004, Araha.8792s0001, Araha.9369s0002, Araha.9462s0004, Araha.9570s0012, Araha.9585s0004, Araha.9941s0009
